Organism: Oryza sativa Japonica Group
Source: MapMan bin assignment (MapMan store resource 541)

Factor (1):
LOC4331544

Factor (1):
LOC4324734

Factor (1):
- LOC_Os09g32430

Factor (1):
- LOC4349453 (uncharacterized LOC4349453)

Factor (1):
- LOC4352433 (uncharacterized LOC4352433)

Factor (1):
- LOC9272455 (putative methyltransferase At1g22800, mitochondrial)

Factor (1):
- LOC4339852 (uncharacterized LOC4339852)

Factor (1):
- LOC4324444 (uncharacterized LOC4324444)

MapMan bin: Cellular respiration > oxidative phosphorylation > NADH dehydrogenase complex > assembly
Identifier: 2.4.1.5
Parent bin: Cellular respiration > oxidative phosphorylation > NADH dehydrogenase complex
Child terms with annotated genes: Cellular respiration > oxidative phosphorylation > NADH dehydrogenase complex > assembly > assembly factor (CIAF1) (1); Cellular respiration > oxidative phosphorylation > NADH dehydrogenase complex > assembly > assembly factor (NDUFAF1) (1); Cellular respiration > oxidative phosphorylation > NADH dehydrogenase complex > assembly > assembly factor (NDUFAF2) (1); Cellular respiration > oxidative phosphorylation > NADH dehydrogenase complex > assembly > assembly factor (NDUFAF3) (1); Cellular respiration > oxidative phosphorylation > NADH dehydrogenase complex > assembly > assembly factor (NDUFAF4) (1); Cellular respiration > oxidative phosphorylation > NADH dehydrogenase complex > assembly > assembly factor (NDUFAF5) (1); Cellular respiration > oxidative phosphorylation > NADH dehydrogenase complex > assembly > assembly factor (NDUFAF6) (1); Cellular respiration > oxidative phosphorylation > NADH dehydrogenase complex > assembly > assembly factor (NDUFAF7) (1)
